Pathway: Quorum sensing - Streptomyces pactum
KEGG pathway spac02024
Organism: Streptomyces pactum (Prokaryotes > Bacteria > Actinomycetota > Streptomyces)
The steps and any description are KEGG's general ones. This genome's genes are matched to them by orthology.
Class: Cellular Processes > Cellular community - prokaryotes

Genes:
- B1H29_27155: anthranilate synthase component I [K01657; EC 4.1.3.27]
- B1H29_26780: 3-deoxy-7-phosphoheptulonate synthase [K01626; EC 2.5.1.54]
- B1H29_26765: phenazine-specific anthranilate synthase component I [K13063; EC 2.6.1.86]
- B1H29_09440: DNA-binding response regulator [K07667]
- B1H29_21085: hypothetical protein [K01999]
- B1H29_27335: branched chain amino acid ABC transporter substrate-binding protein [K01999]
- B1H29_02960: branched-chain amino acid ABC transporter permease [K01997]
- B1H29_27330: branched-chain amino acid ABC transporter permease [K01997]
- B1H29_02955: branched-chain amino acid ABC transporter permease [K01998]
- B1H29_27325: branched-chain amino acid ABC transporter permease [K01998]
- B1H29_02965: ABC transporter ATP-binding protein [K01995]
- B1H29_27320: ABC transporter ATP-binding protein [K01995]
- B1H29_02970: ABC transporter ATP-binding protein [K01996]
- B1H29_27315: ABC transporter ATP-binding protein [K01996]
- B1H29_23330: pectate lyase [K01728; EC 4.2.2.2]
- B1H29_28045: pectin esterase [K01051; EC 3.1.1.11]
- B1H29_28060: pectate lyase [K01728; EC 4.2.2.2]
- B1H29_25105: peptidase M4 family protein [K20273]
- B1H29_05200: long-chain fatty acid--CoA ligase [K01897; EC 6.2.1.3]
- B1H29_06310: long-chain fatty acid--CoA ligase [K01897; EC 6.2.1.3]
- B1H29_15855: long-chain fatty acid--CoA ligase [K01897; EC 6.2.1.3]
- B1H29_23890: long-chain fatty acid--CoA ligase [K01897; EC 6.2.1.3]
- B1H29_24700: long-chain fatty acid--CoA ligase [K01897; EC 6.2.1.3]
- B1H29_26695: long-chain fatty acid--CoA ligase [K01897; EC 6.2.1.3]
- B1H29_29095: acyl-CoA synthetase [K01897; EC 6.2.1.3]
- B1H29_33865: long-chain fatty acid--CoA ligase [K01897; EC 6.2.1.3]
- B1H29_17040: transcriptional regulator [K10914]
- B1H29_19375: Crp/Fnr family transcriptional regulator [K10914]
- B1H29_02170: beta-mannosidase [K01218; EC 3.2.1.78]
- B1H29_03780: glycosyl hydrolase [K01218; EC 3.2.1.78]
- B1H29_06010: GTP cyclohydrolase II [K01497; EC 3.5.4.25]
- B1H29_12990: peptide ABC transporter substrate-binding protein [K15580]
- B1H29_12985: ABC transporter permease [K15581]
- B1H29_12980: peptide ABC transporter permease [K15582]
- B1H29_12975: ABC transporter ATP-binding protein [K15583]
- B1H29_12970: ABC transporter ATP-binding protein [K10823]
- B1H29_06065: ABC transporter substrate-binding protein [K02035]
- B1H29_06860: hypothetical protein [K02035]
- B1H29_07185: ABC transporter substrate-binding protein [K02035]
- B1H29_07250: ABC transporter substrate-binding protein [K02035]
- B1H29_10125: ABC transporter substrate-binding protein [K02035]
- B1H29_11250: peptide ABC transporter substrate-binding protein [K02035]
- B1H29_13010: ABC transporter [K02035]
- B1H29_13025: hypothetical protein [K02035]
- B1H29_29295: peptide-binding protein [K02035]
- B1H29_30925: peptide-binding protein [K02035]
- B1H29_35160: peptide ABC transporter substrate-binding protein [K02035]
- B1H29_06060: ABC transporter permease [K02033]
- B1H29_06855: ABC transporter permease [K02033]
- B1H29_07190: ABC transporter permease [K02033]
- B1H29_07245: ABC transporter permease [K02033]
- B1H29_10130: ABC transporter permease [K02033]
- B1H29_11245: ABC transporter permease [K02033]
- B1H29_13005: ABC transporter permease [K02033]
- B1H29_35165: ABC transporter permease [K02033]
- B1H29_06850: ABC transporter permease [K02034]
- B1H29_07240: ABC transporter permease [K02034]
- B1H29_11255: peptide ABC transporter permease [K02034]
- B1H29_13015: ABC transporter permease [K02034]
- B1H29_35170: ABC transporter permease [K02034]
- B1H29_06845: ABC transporter ATP-binding protein [K02031]
- B1H29_07195: ABC transporter ATP-binding protein [K02031]
- B1H29_07235: hypothetical protein [K02031]
- B1H29_10140: ABC transporter ATP-binding protein [K02031]
- B1H29_11240: ABC transporter ATP-binding protein [K02031]
- B1H29_13000: ABC transporter ATP-binding protein [K02031]
- B1H29_35175: ABC transporter ATP-binding protein [K02031]
- B1H29_06840: ABC transporter ATP-binding protein [K02032]
- B1H29_11235: peptide ABC transporter ATP-binding protein [K02032]
- B1H29_12995: ABC transporter ATP-binding protein [K02032]
- B1H29_35180: ABC transporter ATP-binding protein [K02032]
- B1H29_18620: membrane protein insertase YidC [K03217]
- B1H29_23175: hypothetical protein [K03217]
- B1H29_07585: protein translocase subunit SecDF [K12257]
- B1H29_15210: preprotein translocase subunit SecE [K03073]
- B1H29_27685: preprotein translocase subunit SecG [K03075]
- B1H29_14935: preprotein translocase subunit SecY [K03076]
- B1H29_30035: preprotein translocase subunit YajC [K03210]
- B1H29_22505: preprotein translocase subunit SecA [K03070; EC 7.4.2.8]
- B1H29_10650: signal recognition particle-docking protein FtsY [K03110]
- B1H29_10620: signal recognition particle protein [K03106; EC 3.6.5.4]
- B1H29_05795: phospholipase C, phosphocholine-specific [K01114; EC 3.1.4.3]
- B1H29_07995: lantibiotic dehydratase [K20483; EC 3.13.2.4]
- B1H29_19680: lantibiotic dehydratase [K20483; EC 3.13.2.4]
- B1H29_07990: lanthionine synthetase [K20484; EC 3.13.2.4]
- B1H29_19675: lanthionine synthetase [K20484; EC 3.13.2.4]
